One subsystem of EMBL GEMs Desulfosporosinus meridiei DSM 13257, a genome-scale metabolic model of Desulfosporosinus meridiei DSM 13257: 55 reactions and 56 genes.
The model file names no subsystems; reactions are grouped by the subsystem or pathway that their identifiers have in BiGG, VMH, KEGG or MetaCyc, so a group may be only a fragment of its pathway.

1. 5-dehydro-D-gluconate reductase, EC 1.1.1.69
   5-Dehydro-D-gluconate + H+ + NADPH <-> D-Gluconate + NADP+  (cytosol)
   Genes: WP_014903120.1

2. N-acetylmuramate 6-phosphate hydrolase, EC 4.2.1.126
   N-acetylmuramate 6-phosphate + H2O -> N-Acetyl-D-glucosamine 6-phosphate + D-Lactate  (cytosol)

3. N-acetylmannosamine 6-phosphate epimerase, EC 5.1.3.9
   N-Acetyl-D-mannosamine 6-phosphate <-> N-Acetyl-D-glucosamine 6-phosphate  (cytosol)

4. Alcohol dehydrogenase (glycerol), EC 1.1.1.72
   D-Glyceraldehyde + H+ + NADH <-> Glycerol + NAD+  (cytosol)
   Genes: WP_014902123.1

5. Glycerol kinase, EC 2.7.1.30
   ATP + Glycerol -> ADP + Glycerol 3-phosphate + H+  (cytosol)
   Genes: WP_014905211.1

6. Glycerol-3-phosphate dehydrogenase (NADP), EC 1.1.1.94
   Glycerol 3-phosphate + NADP+ <-> Dihydroxyacetone phosphate + H+ + NADPH  (cytosol)
   Genes: WP_014902067.1

7. Tagatose-bisphosphate aldolase, EC 4.1.2.40
   D-Tagatose 1,6-biphosphate <-> Dihydroxyacetone phosphate + Glyceraldehyde 3-phosphate  (cytosol)

8. Alcohol dehydrogenase (butanol), EC 1.1.1, 1.1.1.-
   NAD+ + Butanol <-> Butanal + H+ + NADH  (cytosol)
   Genes: WP_014902123.1

9. Allantoate amidohydrolase, EC 3.5.3.9
   Allantoate + 2 H+ + 2 H2O -> CO2 + 2 Ammonium + (-)-Ureidoglycolate  (cytosol)
   Genes: WP_014902978.1

10. Altronate hydrolase, EC 4.2.1.7
   D-Altronate -> 2-Dehydro-3-deoxy-D-gluconate + H2O  (cytosol)
   Genes: WP_014902411.1

11. N-acetyl-D-mannosamine kinase, EC 2.7.1.60
   N-Acetyl-D-mannosamine + ATP -> N-Acetyl-D-mannosamine 6-phosphate + ADP + H+  (cytosol)
   Genes: WP_014902413.1

12. L-fucose isomerase, EC 5.3.1.3
   D Arabinose <-> D-Ribulose  (cytosol)
   Genes: WP_014903304.1

13. Arginine deiminase, EC 3.5.3.6
   L-Arginine + H2O -> L-Citrulline + Ammonium  (cytosol)
   Genes: WP_014903940.1 or WP_014905307.1

14. 3,5-cyclic-nucleotide phosphodiesterase
   H2O + Cyclic diguanosine monophosphate -> H+ + 5-Phosphoguanylyl(3->5)guanosine  (cytosol)
   Genes: WP_014901955.1 or WP_014902586.1 or WP_014903865.1 or WP_014904008.1 or WP_014904315.1 or WP_014904340.1 or WP_014905065.1 or WP_014905082.1 or WP_083856529.1

15. Beta-fructofuranosidase, EC 3.2.1.26
   H2O + Sucrose 6-phosphate -> D-Fructose + D-Glucose 6-phosphate  (cytosol)
   Genes: WP_014902354.1

16. Xylose isomerase, EC 5.3.1.5
   D-Glucose <-> D-Fructose  (cytosol)

17. Phosphoglucomutase, EC 5.4.2.5
   D-Glucose 1-phosphate <-> D-Glucose 6-phosphate  (cytosol)
   Genes: WP_014901345.1 or WP_014905208.1

18. Galactitol-1-phosphate dehydrogenase, EC 1.1.1.251, 1.1.1.
   Galactitol 1-phosphate + NAD+ <-> H+ + NADH + D-Tagatose 6-phosphate  (cytosol)

19. Phosphofructokinase, EC 2.7.1.56
   ATP + D-Tagatose 6-phosphate -> ADP + H+ + D-Tagatose 1,6-biphosphate  (cytosol)
   Genes: WP_014903449.1

20. Glucuronate isomerase (D-galacturonate), EC 5.3.1.12
   D-Galacturonate <-> D-Tagaturonate  (cytosol)

21. Tagaturonate reductase, EC 1.1.1.58
   D-Altronate + NAD+ <-> H+ + NADH + D-Tagaturonate  (cytosol)

22. Hydroxypyruvate reductase (NADH), EC 1.1.1.81
   H+ + Hydroxypyruvate + NADH -> (R)-Glycerate + NAD+  (cytosol)
   Genes: WP_014901746.1

23. Ketoinositol reductase
   Myo-Inositol + NADP+ <-> H+ + NADPH + 2-Inosose  (cytosol)

24. Methylisocitrate lyase, EC 4.1.3.30
   Methylisocitrate <-> Pyruvate + Succinate  (cytosol)

25. 3-oxoacid CoA-transferase (Succinyl-CoA: 3-methylbutanoate)
   Succinyl-CoA + 3-Methylbutanoic acid <-> Succinate + Isovaleryl-CoA  (cytosol)
   Genes: WP_014903819.1

26. 4-methyl-2-oxopentaoate dehydrogenase (ferredoxin)
   4-Methyl-2-oxopentanoate + CoA + Ferredoxin (oxidized form 4:2) <-> CO2 + H+ + Isovaleryl-CoA + Ferredoxin (reduced form 4:2)  (cytosol)

27. Pyruvate synthase
   2-Oxobutanoate + CoA + Ferredoxin (oxidized form 4:2) <-> CO2 + H+ + Propanoyl-CoA + Ferredoxin (reduced form 4:2)  (cytosol)

28. 2-methylcitrate synthase, EC 2.3.3.5
   H2O + Oxaloacetate + Propanoyl-CoA -> 2-Methylcitrate + CoA + H+  (cytosol)
   Genes: WP_014903910.1

29. Phosphate acetyltransferase, EC 2.3.1.8
   Phosphate + Propanoyl-CoA -> CoA + Propanoyl phosphate  (cytosol)
   Genes: WP_014903770.1

30. Propionate kinase, EC 2.7.2.15
   ADP + Propanoyl phosphate <-> ATP + Propionate (n-C3:0)  (cytosol)
   Genes: WP_014904498.1

31. Acetate-CoA ligase (ADP-forming), EC 6.2.1.13
   ATP + CoA + Propionate (n-C3:0) -> ADP + Phosphate + Propanoyl-CoA  (cytosol)
   Genes: WP_014903949.1

32. Methylmalonyl-CoA mutase, EC 5.4.99.2
   Succinyl-CoA -> (R)-Methylmalonyl-CoA  (cytosol)
   Genes: WP_014902790.1 and WP_014902791.1

33. Methylmalonyl-CoA epimerase, EC 5.1.99.1
   (R)-Methylmalonyl-CoA <-> (S)-Methylmalonyl-CoA  (cytosol)
   Genes: WP_014902295.1

34. Methylmalonyl-CoA decarboxylase, EC 4.1.1.9
   H+ + (S)-Methylmalonyl-CoA -> CO2 + Propanoyl-CoA  (cytosol)

35. 2-Oxobutanoate formate lyase, EC 2.3.1.54
   2-Oxobutanoate + CoA -> Formate + Propanoyl-CoA  (cytosol)
   Genes: WP_014905107.1 and WP_042334090.1

36. Phenylacetate-CoA ligase, EC 6.2.1.30
   ATP + CoA + Phenylacetic acid -> AMP + Phenylacetyl-CoA + Diphosphate  (cytosol)
   Genes: WP_014902113.1 or WP_014904529.1 or WP_052314863.1

37. Ring 1,2-phenylacetyl-CoA epoxidase (NADPH)
   H+ + NADPH + O2 + Phenylacetyl-CoA -> H2O + NADP+ + Ring 1,2-epoxyphenylacetyl-CoA  (cytosol)

38. Ring 1,2-epoxyphenylacetyl-CoA isomerase (oxepin-CoA forming)
   Ring 1,2-epoxyphenylacetyl-CoA <-> 2-oxepin-2(3H)-ylideneacetyl-CoA  (cytosol)
   Genes: WP_014901730.1

39. Oxepin-CoA hydrolase/ 3-oxo-5,6-dehydrosuberyl-CoA semialdehyde dehydrogenase (NADP+)
   2-oxepin-2(3H)-ylideneacetyl-CoA + 2 H2O + NADP+ -> 3-oxo-5,6-dehydrosuberyl-CoA + 2 H+ + NADPH  (cytosol)

40. 3-oxo-5,6-dehydrosuberyl-CoA thiolase, EC 2.3.1.223
   3-oxo-5,6-dehydrosuberyl-CoA + CoA -> 2,3-dehydroadipyl-CoA + Acetyl-CoA  (cytosol)
   Genes: WP_014901730.1 and WP_014903863.1

41. 2,3-dehydroadipyl-CoA hydratase, EC 4.2.1.17
   2,3-dehydroadipyl-CoA + H2O <-> (3S)-3-Hydroxyadipyl-CoA  (cytosol)
   Genes: WP_014901819.1

42. 3-hydroxyadipyl-CoA dehydrogenase (NAD+), EC 1.1.1.35
   (3S)-3-Hydroxyadipyl-CoA + NAD+ <-> H+ + NADH + 3-Oxoadipyl-CoA  (cytosol)

43. Phosphoglycolate phosphatase, EC 3.1.3.18
   2-Phosphoglycolate + H2O -> Glycolate + Phosphate  (cytosol)
   Genes: WP_014901761.1 or WP_014902056.1 or WP_014902517.1

44. Glycolate oxidase
   Glycolate + Menaquinone 8 -> Glyoxylate + Menaquinol 8  (cytosol)
   Genes: WP_014901739.1 and WP_014901740.1

45. Phosphomannomutase, EC 5.4.2.8
   D-Mannose 1-phosphate <-> D-Mannose 6-phosphate  (cytosol)
   Genes: WP_014903382.1 or WP_014904897.1

46. Mannose-6-phosphate isomerase, EC 5.3.1.8
   D-Mannose 6-phosphate <-> D-Fructose 6-phosphate  (cytosol)
   Genes: WP_014904895.1 or WP_014904897.1

47. Phosphopentomutase, EC 5.4.2, 5.4.2.2, 5.4.2.7
   Alpha-D-Ribose 1-phosphate <-> Alpha-D-Ribose 5-phosphate  (cytosol)
   Genes: WP_014901992.1

48. Phosphopentomutase 2 (deoxyribose), EC 5.4.2.7
   2-Deoxy-D-ribose 1-phosphate <-> 2-Deoxy-D-ribose 5-phosphate  (cytosol)
   Genes: WP_014901992.1

49. Deoxyribose-phosphate aldolase, EC 4.1.2.4
   2-Deoxy-D-ribose 5-phosphate -> Acetaldehyde + Glyceraldehyde 3-phosphate  (cytosol)
   Genes: WP_014904727.1

50. Aldehyde dehydrogenase (acetaldehyde, NAD), EC 1.2.1.5
   Acetaldehyde + H2O + NAD+ -> Acetate + 2 H+ + NADH  (cytosol)
   Genes: WP_014904132.1

51. Ribokinase, EC 2.7.1.15
   ATP + D-Ribose -> ADP + H+ + Alpha-D-Ribose 5-phosphate  (cytosol)

52. Sucrose hydrolyzing enzyme, EC 3.2.1.48
   H2O + Sucrose -> D-Fructose + D-Glucose  (cytosol)
   Genes: WP_014902354.1

53. UDPglucose 4-epimerase, EC 5.1.3.2
   UDPglucose <-> UDPgalactose  (cytosol)
   Genes: WP_014901315.1 or WP_014903670.1 or WP_042334031.1

54. Xylose isomerase, EC 5.3.1.5
   D-Xylose <-> D-Xylulose  (cytosol)

55. Xylulokinase, EC 2.7.1.17
   ATP + D-Xylulose -> ADP + H+ + D-Xylulose 5-phosphate  (cytosol)
   Genes: WP_014903106.1 or WP_014905129.1

Genes: WP_014903120.1, WP_014903949.1, WP_014902123.1, WP_014904132.1, WP_014902978.1, WP_014902411.1, WP_014902413.1, WP_014903304.1, WP_014903940.1, WP_014905307.1, WP_014901955.1, WP_014902586.1, WP_014903865.1, WP_014904008.1, WP_014904315.1, WP_014904340.1, WP_014905065.1, WP_014905082.1, WP_083856529.1, WP_014901819.1, WP_014904727.1, WP_014902354.1, WP_014902067.1, WP_014901739.1, WP_014901740.1, WP_014905211.1, WP_014901746.1, WP_014904895.1, WP_014904897.1, WP_014903910.1, WP_014902295.1, WP_014902790.1, WP_014902791.1, WP_014905107.1, WP_042334090.1, WP_014903819.1, WP_014901730.1, WP_014903863.1, WP_014902113.1, WP_014904529.1, WP_052314863.1, WP_014903449.1, WP_014901761.1, WP_014902056.1, WP_014902517.1, WP_014901345.1, WP_014905208.1, WP_014903382.1, WP_014904498.1, WP_014901992.1, WP_014903770.1, WP_014901315.1, WP_014903670.1, WP_042334031.1, WP_014903106.1, WP_014905129.1

Subsystem: Alternate Carbon Metabolism